NAD(+) biosynthesis in Paracoccus thiocyanatus

Class: Cofactor biosynthesis. Proteins placed by automatic annotation (unreviewed entries).

Sub-pathway: iminoaspartate from L-aspartate (oxidase route)
Step 1 of 1: L-aspartate oxidase (EC 1.4.3.16). Genes: DIE28_13705 (A0A3D8P8N5)
  L-aspartate + O2 = iminosuccinate + H2O2 [RHEA:25876]

Sub-pathway: nicotinate D-ribonucleotide from nicotinate
Step 1 of 1: nicotinate phosphoribosyltransferase (EC 6.3.4.21). Genes: pncB (DIE28_07235, A0A3D8PEG1)
  5-phospho-alpha-D-ribose 1-diphosphate + nicotinate + ATP + H2O = nicotinate beta-D-ribonucleotide + ADP + phosphate + diphosphate [RHEA:36163]

Sub-pathway: quinolinate from L-kynurenine
Step 2 of 3: kynureninase (EC 3.7.1.3). Genes: kynU (DIE28_17105, A0A3D8P881)
  L-kynurenine + H2O = anthranilate + L-alanine + H(+) [RHEA:16813]
  3-hydroxy-L-kynurenine + H2O = 3-hydroxyanthranilate + L-alanine + H(+) [RHEA:25143]

Sub-pathway: quinolinate from iminoaspartate
Step 1 of 1: quinolinate synthase (EC 2.5.1.72). Genes: nadA (DIE28_17730, A0A3D8P6N1)
  iminosuccinate + dihydroxyacetone phosphate = quinolinate + phosphate + 2 H2O + H(+) [RHEA:25888]

Sub-pathway: nicotinate D-ribonucleotide from quinolinate
Step 1 of 1: nicotinate-nucleotide diphosphorylase (carboxylating) (EC 2.4.2.19). Genes: nadC (DIE28_13710, A0A3D8PAG6)
  nicotinate beta-D-ribonucleotide + CO2 + diphosphate = quinolinate + 5-phospho-alpha-D-ribose 1-diphosphate + 2 H(+) [RHEA:12733]

Sub-pathway: deamido-NAD(+) from nicotinate D-ribonucleotide
Step 1 of 1: nicotinate-nucleotide adenylyltransferase (EC 2.7.7.18). Genes: nadD (DIE28_13460, A0A3D8PAY7)
  nicotinate beta-D-ribonucleotide + ATP + H(+) = deamido-NAD(+) + diphosphate [RHEA:22860]

Sub-pathway: NAD(+) from deamido-NAD(+) (L-Gln route)
Step 1 of 1: NAD(+) synthase (glutamine-hydrolyzing) (EC 6.3.5.1). Genes: nadE (DIE28_07225, A0A3D8PEE8)
  deamido-NAD(+) + L-glutamine + ATP + H2O = L-glutamate + AMP + diphosphate + NAD(+) + H(+) [RHEA:24384]
